Glycerophospholipid metabolism in Lonsdalea quercina subsp quercina ATCC 29281 (part 1 of 2)
Subsystem of EMBL GEMs Lonsdalea quercina subsp quercina ATCC 29281, a genome-scale metabolic model of Lonsdalea quercina subsp quercina ATCC 29281. It holds 219 reactions and 25 genes.
The model file names no subsystems; reactions are grouped by the subsystem or pathway that their identifiers have in BiGG, VMH, KEGG or MetaCyc, so a group may be only a fragment of its pathway.

- Dodecanoyl-ACP (n-C12:0ACP) + H+ + Phosphate -> Acyl carrier protein + Dodecanoly-phosphate (n-C12:0) in the cytosol. Acyl-(acyl carrier protein):phosphate acyltransferase (C12:0), encoded by acpP [WP_012765204_1] and plsX [WP_071999768_1].
- Dodecanoly-phosphate (n-C12:0) + Glycerol 3-phosphate -> 1-dodecanoyl-sn-glycerol 3-phosphate + H+ + Phosphate in the cytosol. Acyl-phosphate:glycerol-3-phosphate acyltransferase (C12:0), encoded by WP_071999734.1.
- 1-dodecanoyl-sn-glycerol 3-phosphate + Dodecanoyl-ACP (n-C12:0ACP) -> Acyl carrier protein + 1,2-didodecanoyl-sn-glycerol 3-phosphate in the cytosol. 1-tetradecanoyl-sn-glycerol 3-phosphate O-acyltransferase (n-C12:0) (EC 2.3.1.51), encoded by BLU64_RS12210 [WP_026744052_1].
- CTP + H+ + 1,2-didodecanoyl-sn-glycerol 3-phosphate -> CDP-1,2-didodecanoylglycerol + Diphosphate in the cytosol. CDP-diacylglycerol synthetase (n-C12:0) (EC 2.7.7.41), encoded by WP_026742924.1.
- CDP-1,2-didodecanoylglycerol + H2O -> CMP + 2 H+ + 1,2-didodecanoyl-sn-glycerol 3-phosphate in the cytosol. CDP-Diacylglycerol pyrophostatase (n-C12:0) (EC 3.6.1.26), encoded by WP_026741567.1.
- H2O + 1,2-didodecanoyl-sn-glycerol 3-phosphate -> 1,2-Diacyl-sn-glycerol (didodecanoyl, n-C12:0) + Phosphate in the cytosol. Phosphatidate phosphatase (n-C12:0), encoded by pgpB [WP_026742631_1].
- 1,2-Diacyl-sn-glycerol (didodecanoyl, n-C12:0) + ATP -> ADP + H+ + 1,2-didodecanoyl-sn-glycerol 3-phosphate in the cytosol. Diacylglycerol kinase (n-C12:0), encoded by WP_036152577.1.
- CDP-1,2-didodecanoylglycerol + Glycerol 3-phosphate -> CMP + H+ + Phosphatidylglycerophosphate (didodecanoyl, n-C12:0) in the cytosol. Phosphatidylglycerol synthase (n-C12:0) (EC 2.7.8.5), encoded by pgsA [WP_026741056_1].
- H2O + Phosphatidylglycerophosphate (didodecanoyl, n-C12:0) -> Phosphatidylglycerol (didodecanoyl, n-C12:0) + Phosphate in the cytosol. Phosphatidylglycerol phosphate phosphatase (n-C14:0) (EC 3.1.3.27), encoded by pgpB [WP_026742631_1] or pgpA [WP_026742881_1].
- CDP-1,2-didodecanoylglycerol + L-Serine -> CMP + H+ + Phosphatidylserine (didodecanoyl, n-C12:0) in the cytosol. Phosphatidylserine syntase (n-C12:0) (EC 2.7.8.8), encoded by WP_026743287.1.
- H+ + Phosphatidylserine (didodecanoyl, n-C12:0) -> CO2 + Phosphatidylethanolamine (didodecanoyl, n-C12:0) in the cytosol. Phosphatidylserine decarboxylase (n-C12:0) (EC 4.1.1.65), encoded by asd [WP_026744316_1].
- Dodecanoly-phosphate (n-C12:0) + H2O -> Dodecanoate (n-C12:0) + 2 H+ + Phosphate in the cytosol. Acylphosphatase (C12:0), encoded by yccX [WP_026744128_1].
- 2-Acyl-sn-glycero-3-phosphoethanolamine (n-C12:0) + ATP + Dodecanoate (n-C12:0) -> AMP + Phosphatidylethanolamine (didodecanoyl, n-C12:0) + Diphosphate in the cytosol. 2-acyl-glycerophospho-ethanolamine acyltransferase (n-C12:0), encoded by WP_026741763.1.
- 2-Acyl-sn-glycero-3-phosphoglycerol (n-C12:0) + ATP + Dodecanoate (n-C12:0) -> AMP + Phosphatidylglycerol (didodecanoyl, n-C12:0) + Diphosphate in the cytosol. 2-acyl-glycerophospho-glycerol acyltransferase (n-C12:0), encoded by WP_026741763.1.
- H+ + Myristoyl-ACP (n-C14:0ACP) + Phosphate -> Acyl carrier protein + Tetradecanoyl-phosphate (n-C14:0) in the cytosol. Acyl-(acyl carrier protein):phosphate acyltransferase (C14:0), encoded by acpP [WP_012765204_1] and plsX [WP_071999768_1].
- Glycerol 3-phosphate + Tetradecanoyl-phosphate (n-C14:0) -> 1-tetradecanoyl-sn-glycerol 3-phosphate + H+ + Phosphate in the cytosol. Acyl-phosphate:glycerol-3-phosphate acyltransferase (C14:0), encoded by WP_071999734.1.
- 1-tetradecanoyl-sn-glycerol 3-phosphate + Myristoyl-ACP (n-C14:0ACP) -> Acyl carrier protein + 1,2-ditetradecanoyl-sn-glycerol 3-phosphate in the cytosol. 1-tetradecanoyl-sn-glycerol 3-phosphate O-acyltransferase (n-C14:0) (EC 2.3.1.51), encoded by BLU64_RS12210 [WP_026744052_1].
- CTP + H+ + 1,2-ditetradecanoyl-sn-glycerol 3-phosphate -> CDP-1,2-ditetradecanoylglycerol + Diphosphate in the cytosol. CDP-diacylglycerol synthetase (n-C14:0) (EC 2.7.7.41), encoded by WP_026742924.1.
- CDP-1,2-ditetradecanoylglycerol + H2O -> CMP + 2 H+ + 1,2-ditetradecanoyl-sn-glycerol 3-phosphate in the cytosol. CDP-Diacylglycerol pyrophostatase (n-C14:0) (EC 3.6.1.26), encoded by WP_026741567.1.
- H2O + 1,2-ditetradecanoyl-sn-glycerol 3-phosphate -> 1,2-Diacyl-sn-glycerol (ditetradecanoyl, n-C14:0) + Phosphate in the cytosol. Phosphatidate phosphatase (n-C14:0), encoded by pgpB [WP_026742631_1].
- 1,2-Diacyl-sn-glycerol (ditetradecanoyl, n-C14:0) + ATP -> ADP + H+ + 1,2-ditetradecanoyl-sn-glycerol 3-phosphate in the cytosol. Diacylglycerol kinase (n-C14:0), encoded by WP_036152577.1.
- CDP-1,2-ditetradecanoylglycerol + Glycerol 3-phosphate -> CMP + H+ + Phosphatidylglycerophosphate (ditetradecanoyl, n-C14:0) in the cytosol. Phosphatidylglycerol synthase (n-C14:0), encoded by pgsA [WP_026741056_1].
- H2O + Phosphatidylglycerophosphate (ditetradecanoyl, n-C14:0) -> Phosphatidylglycerol (ditetradecanoyl, n-C14:0) + Phosphate in the cytosol. Phosphatidylglycerol phosphate phosphatase (n-C14:0), encoded by pgpB [WP_026742631_1] or pgpA [WP_026742881_1].
- CDP-1,2-ditetradecanoylglycerol + L-Serine -> CMP + H+ + Phosphatidylserine (ditetradecanoyl, n-C14:0) in the cytosol. Phosphatidylserine syntase (n-C14:0), encoded by WP_026743287.1.
- H+ + Phosphatidylserine (ditetradecanoyl, n-C14:0) -> CO2 + Phosphatidylethanolamine (ditetradecanoyl, n-C14:0) in the cytosol. Phosphatidylserine decarboxylase (n-C14:0), encoded by asd [WP_026744316_1].
- H2O + Tetradecanoyl-phosphate (n-C14:0) -> 2 H+ + Phosphate + Tetradecanoate (n-C14:0) in the cytosol. Acylphosphatase (C14:0), encoded by yccX [WP_026744128_1].
- 2-Acyl-sn-glycero-3-phosphoethanolamine (n-C14:0) + ATP + Tetradecanoate (n-C14:0) -> AMP + Phosphatidylethanolamine (ditetradecanoyl, n-C14:0) + Diphosphate in the cytosol. 2-acyl-glycerophospho-ethanolamine acyltransferase (n-C14:0), encoded by WP_026741763.1.
- 2-Acyl-sn-glycero-3-phosphoglycerol (n-C14:0) + ATP + Tetradecanoate (n-C14:0) -> AMP + Phosphatidylglycerol (ditetradecanoyl, n-C14:0) + Diphosphate in the cytosol. 2-acyl-glycerophospho-glycerol acyltransferase (n-C14:0), encoded by WP_026741763.1.
- H+ + Phosphate + Cis-tetradec-7-enoyl-[acyl-carrier protein] (n-C14:1) -> Acyl carrier protein + Tetradecanoyl-phosphate (n-C14:1) in the cytosol. Acyl-(acyl carrier protein):phosphate acyltransferase (C14:1), encoded by acpP [WP_012765204_1] and plsX [WP_071999768_1].
- Glycerol 3-phosphate + Tetradecanoyl-phosphate (n-C14:1) -> 1-tetradec-7-enoyl-sn-glycerol 3-phosphate + H+ + Phosphate in the cytosol. Acyl-phosphate:glycerol-3-phosphate acyltransferase (C14:1), encoded by WP_071999734.1.
- 1-tetradec-7-enoyl-sn-glycerol 3-phosphate + Cis-tetradec-7-enoyl-[acyl-carrier protein] (n-C14:1) -> Acyl carrier protein + 1,2-ditetradec-7-enoyl-sn-glycerol 3-phosphate in the cytosol. 1-tetradec-7-enoyl-sn-glycerol 3-phosphate O-acyltransferase (n-C14:1) (EC 2.3.1.51), encoded by BLU64_RS12210 [WP_026744052_1].
- CTP + H+ + 1,2-ditetradec-7-enoyl-sn-glycerol 3-phosphate -> CDP-1,2-ditetradec-7-enoylglycerol + Diphosphate in the cytosol. CDP-diacylglycerol synthetase (n-C14:1) (EC 2.7.7.41), encoded by WP_026742924.1.
- CDP-1,2-ditetradec-7-enoylglycerol + H2O -> CMP + 2 H+ + 1,2-ditetradec-7-enoyl-sn-glycerol 3-phosphate in the cytosol. CDP-Diacylglycerol pyrophostatase (n-C14:1) (EC 3.6.1.26), encoded by WP_026741567.1.
- H2O + 1,2-ditetradec-7-enoyl-sn-glycerol 3-phosphate -> 1,2-Diacyl-sn-glycerol (ditetradec-7-enoyl, n-C14:1) + Phosphate in the cytosol. Phosphatidate phosphatase (n-C14:1), encoded by pgpB [WP_026742631_1].
- 1,2-Diacyl-sn-glycerol (ditetradec-7-enoyl, n-C14:1) + ATP -> ADP + H+ + 1,2-ditetradec-7-enoyl-sn-glycerol 3-phosphate in the cytosol. Diacylglycerol kinase (n-C14:1), encoded by WP_036152577.1.
- CDP-1,2-ditetradec-7-enoylglycerol + Glycerol 3-phosphate -> CMP + H+ + Phosphatidylglycerophosphate (ditetradec-7-enoyl, n-C14:1) in the cytosol. Phosphatidylglycerol synthase (n-C14:1), encoded by pgsA [WP_026741056_1].
- H2O + Phosphatidylglycerophosphate (ditetradec-7-enoyl, n-C14:1) -> Phosphatidylglycerol (ditetradec-7-enoyl, n-C14:1) + Phosphate in the cytosol. Phosphatidylglycerol phosphate phosphatase (n-C14:1), encoded by pgpB [WP_026742631_1] or pgpA [WP_026742881_1].
- CDP-1,2-ditetradec-7-enoylglycerol + L-Serine -> CMP + H+ + Phosphatidylserine (ditetradec-7-enoyl, n-C14:1) in the cytosol. Phosphatidylserine syntase (n-C14:1), encoded by WP_026743287.1.
- H+ + Phosphatidylserine (ditetradec-7-enoyl, n-C14:1) -> CO2 + Phosphatidylethanolamine (ditetradec-7-enoyl, n-C14:1) in the cytosol. Phosphatidylserine decarboxylase (n-C14:1), encoded by asd [WP_026744316_1].
- H2O + Tetradecanoyl-phosphate (n-C14:1) -> 2 H+ + Phosphate + Tetradecenoate (n-C14:1) in the cytosol. Acylphosphatase (C14:1), encoded by yccX [WP_026744128_1].
- 2-Acyl-sn-glycero-3-phosphoethanolamine (n-C14:1) + ATP + Tetradecenoate (n-C14:1) -> AMP + Phosphatidylethanolamine (ditetradec-7-enoyl, n-C14:1) + Diphosphate in the cytosol. 2-acyl-glycerophospho-ethanolamine acyltransferase (n-C14:1), encoded by WP_026741763.1.
- 2-Acyl-sn-glycero-3-phosphoglycerol (n-C14:1) + ATP + Tetradecenoate (n-C14:1) -> AMP + Phosphatidylglycerol (ditetradec-7-enoyl, n-C14:1) + Diphosphate in the cytosol. 2-acyl-glycerophospho-glycerol acyltransferase (n-C14:1), encoded by WP_026741763.1.
- H+ + Palmitoyl-ACP (n-C16:0ACP) + Phosphate -> Acyl carrier protein + Hexadecanoyl-phosphate (n-C16:0) in the cytosol. Acyl-(acyl carrier protein):phosphate acyltransferase (C16:0), encoded by acpP [WP_012765204_1] and plsX [WP_071999768_1].
- Glycerol 3-phosphate + Hexadecanoyl-phosphate (n-C16:0) -> 1-hexadecanoyl-sn-glycerol 3-phosphate + H+ + Phosphate in the cytosol. Acyl-phosphate:glycerol-3-phosphate acyltransferase (C16:0), encoded by WP_071999734.1.
- 1-hexadecanoyl-sn-glycerol 3-phosphate + Palmitoyl-ACP (n-C16:0ACP) -> Acyl carrier protein + 1,2-dihexadecanoyl-sn-glycerol 3-phosphate in the cytosol. 1-hexadecanoyl-sn-glycerol 3-phosphate O-acyltransferase (n-C16:0) (EC 2.3.1.51), encoded by WP_026743770.1 or BLU64_RS12210 [WP_026744052_1].
- CTP + H+ + 1,2-dihexadecanoyl-sn-glycerol 3-phosphate -> CDP-1,2-dihexadecanoylglycerol + Diphosphate in the cytosol. CDP-diacylglycerol synthetase (n-C16:0) (EC 2.7.7.41), encoded by WP_026742924.1.
- CDP-1,2-dihexadecanoylglycerol + H2O -> CMP + 2 H+ + 1,2-dihexadecanoyl-sn-glycerol 3-phosphate in the cytosol. CDP-Diacylglycerol pyrophostatase (n-C16:0) (EC 3.6.1.26), encoded by WP_026741567.1.
- H2O + 1,2-dihexadecanoyl-sn-glycerol 3-phosphate -> 1,2-Diacyl-sn-glycerol (dihexadecanoyl, n-C16:0) + Phosphate in the cytosol. Phosphatidate phosphatase (n-C16:0) (EC 3.1.3.4), encoded by pgpB [WP_026742631_1].
- 1,2-Diacyl-sn-glycerol (dihexadecanoyl, n-C16:0) + ATP -> ADP + H+ + 1,2-dihexadecanoyl-sn-glycerol 3-phosphate in the cytosol. Diacylglycerol kinase (n-C16:0) (EC 2.7.1.107), encoded by WP_036152577.1.
- CDP-1,2-dihexadecanoylglycerol + Glycerol 3-phosphate -> CMP + H+ + Phosphatidylglycerophosphate (dihexadecanoyl, n-C16:0) in the cytosol. Phosphatidylglycerol synthase (n-C16:0) (EC 2.7.8.5), encoded by pgsA [WP_026741056_1].
- H2O + Phosphatidylglycerophosphate (dihexadecanoyl, n-C16:0) -> Phosphatidylglycerol (dihexadecanoyl, n-C16:0) + Phosphate in the cytosol. Phosphatidylglycerol phosphate phosphatase (n-C16:0) (EC 3.1.3.27), encoded by pgpB [WP_026742631_1] or pgpA [WP_026742881_1].
- CDP-1,2-dihexadecanoylglycerol + L-Serine -> CMP + H+ + Phosphatidylserine (dihexadecanoyl, n-C16:0) in the cytosol. Phosphatidylserine syntase (n-C16:0) (EC 2.7.8.8), encoded by WP_026743287.1.
- H+ + Phosphatidylserine (dihexadecanoyl, n-C16:0) -> CO2 + Phosphatidylethanolamine (dihexadecanoyl, n-C16:0) in the cytosol. Phosphatidylserine decarboxylase (n-C16:0) (EC 4.1.1.65), encoded by asd [WP_026744316_1].
- H2O + Hexadecanoyl-phosphate (n-C16:0) -> 2 H+ + Hexadecanoate (n-C16:0) + Phosphate in the cytosol. Acylphosphatase (C16:0), encoded by yccX [WP_026744128_1].
- 2-Acyl-sn-glycero-3-phosphoethanolamine (n-C16:0) + ATP + Hexadecanoate (n-C16:0) -> AMP + Phosphatidylethanolamine (dihexadecanoyl, n-C16:0) + Diphosphate in the cytosol. 2-acyl-glycerophospho-ethanolamine acyltransferase (n-C16:0) (EC 2.3.1.40), encoded by WP_026741763.1.
- 2-Acyl-sn-glycero-3-phosphoglycerol (n-C16:0) + ATP + Hexadecanoate (n-C16:0) -> AMP + Phosphatidylglycerol (dihexadecanoyl, n-C16:0) + Diphosphate in the cytosol. 2-acyl-glycerophospho-glycerol acyltransferase (n-C16:0), encoded by WP_026741763.1.
- H+ + Cis-hexadec-9-enoyl-[acyl-carrier protein] (n-C16:1) + Phosphate -> Acyl carrier protein + Hexadecanoyl-phosphate (n-C16:1) in the cytosol. Acyl-(acyl carrier protein):phosphate acyltransferase (C16:1), encoded by acpP [WP_012765204_1] and plsX [WP_071999768_1].
- Glycerol 3-phosphate + Hexadecanoyl-phosphate (n-C16:1) -> 1-hexadec-9-enoyl-sn-glycerol 3-phosphate + H+ + Phosphate in the cytosol. Acyl-phosphate:glycerol-3-phosphate acyltransferase (C16:1), encoded by WP_071999734.1.
- 1-hexadec-9-enoyl-sn-glycerol 3-phosphate + Cis-hexadec-9-enoyl-[acyl-carrier protein] (n-C16:1) -> Acyl carrier protein + 1,2-dihexadec-9-enoyl-sn-glycerol 3-phosphate in the cytosol. 1-hexadec-7-enoyl-sn-glycerol 3-phosphate O-acyltransferase (n-C16:1) (EC 2.3.1.51), encoded by BLU64_RS12210 [WP_026744052_1].
- CTP + H+ + 1,2-dihexadec-9-enoyl-sn-glycerol 3-phosphate -> CDP-1,2-dihexadec-9-enoylglycerol + Diphosphate in the cytosol. CDP-diacylglycerol synthetase (n-C16:1) (EC 2.7.7.41), encoded by WP_026742924.1.
- CDP-1,2-dihexadec-9-enoylglycerol + H2O -> CMP + 2 H+ + 1,2-dihexadec-9-enoyl-sn-glycerol 3-phosphate in the cytosol. CDP-Diacylglycerol pyrophostatase (n-C16:1) (EC 3.6.1.26), encoded by WP_026741567.1.
- H2O + 1,2-dihexadec-9-enoyl-sn-glycerol 3-phosphate -> 1,2-Diacyl-sn-glycerol (dihexadec-9-enoyl, n-C16:1) + Phosphate in the cytosol. Phosphatidate phosphatase (n-C16:1), encoded by pgpB [WP_026742631_1].
- 1,2-Diacyl-sn-glycerol (dihexadec-9-enoyl, n-C16:1) + ATP -> ADP + H+ + 1,2-dihexadec-9-enoyl-sn-glycerol 3-phosphate in the cytosol. Diacylglycerol kinase (n-C16:1), encoded by WP_036152577.1.
- CDP-1,2-dihexadec-9-enoylglycerol + Glycerol 3-phosphate -> CMP + H+ + Phosphatidylglycerophosphate (dihexadec-9-enoyl, n-C16:1) in the cytosol. Phosphatidylglycerol synthase (n-C16:1) (EC 2.7.8.5), encoded by pgsA [WP_026741056_1].
- H2O + Phosphatidylglycerophosphate (dihexadec-9-enoyl, n-C16:1) -> Phosphatidylglycerol (dihexadec-9-enoyl, n-C16:1) + Phosphate in the cytosol. Phosphatidylglycerol phosphate phosphatase (n-C16:1) (EC 3.1.3.27), encoded by pgpB [WP_026742631_1] or pgpA [WP_026742881_1].
- CDP-1,2-dihexadec-9-enoylglycerol + L-Serine -> CMP + H+ + Phosphatidylserine (dihexadec-9-enoyl, n-C16:1) in the cytosol. Phosphatidylserine syntase (n-C16:1) (EC 2.7.8.8), encoded by WP_026743287.1.
- H+ + Phosphatidylserine (dihexadec-9-enoyl, n-C16:1) -> CO2 + Phosphatidylethanolamine (dihexadec-9enoyl, n-C16:1) in the cytosol. Phosphatidylserine decarboxylase (n-C16:1) (EC 4.1.1.65), encoded by asd [WP_026744316_1].
- H2O + Hexadecanoyl-phosphate (n-C16:1) -> 2 H+ + Hexadecenoate (n-C16:1) + Phosphate in the cytosol. Acylphosphatase (C16:1), encoded by yccX [WP_026744128_1].
- 2-Acyl-sn-glycero-3-phosphoethanolamine (n-C16:1) + ATP + Hexadecenoate (n-C16:1) -> AMP + Phosphatidylethanolamine (dihexadec-9enoyl, n-C16:1) + Diphosphate in the cytosol. 2-acyl-glycerophospho-ethanolamine acyltransferase (n-C16:1), encoded by WP_026741763.1.
- 2-Acyl-sn-glycero-3-phosphoglycerol (n-C16:1) + ATP + Hexadecenoate (n-C16:1) -> AMP + Phosphatidylglycerol (dihexadec-9-enoyl, n-C16:1) + Diphosphate in the cytosol. 2-acyl-glycerophospho-glycerol acyltransferase (n-C16:1), encoded by WP_026741763.1.
- H+ + Octadecanoyl-ACP (n-C18:0ACP) + Phosphate -> Acyl carrier protein + Octadecanoyl-phosphate (n-C18:0) in the cytosol. Acyl-(acyl carrier protein):phosphate acyltransferase (C18:0), encoded by acpP [WP_012765204_1] and plsX [WP_071999768_1].
- Glycerol 3-phosphate + Octadecanoyl-phosphate (n-C18:0) -> 1-octadecanoyl-sn-glycerol 3-phosphate + H+ + Phosphate in the cytosol. Acyl-phosphate:glycerol-3-phosphate acyltransferase (C18:0), encoded by WP_071999734.1.
- 1-octadecanoyl-sn-glycerol 3-phosphate + Octadecanoyl-ACP (n-C18:0ACP) -> Acyl carrier protein + 1,2-dioctadecanoyl-sn-glycerol 3-phosphate in the cytosol. 1-octadecanoyl-sn-glycerol 3-phosphate O-acyltransferase (n-C18:0) (EC 2.3.1.51), encoded by BLU64_RS12210 [WP_026744052_1].
- CTP + H+ + 1,2-dioctadecanoyl-sn-glycerol 3-phosphate -> CDP-1,2-dioctadecanoylglycerol + Diphosphate in the cytosol. CDP-diacylglycerol synthetase (n-C18:0) (EC 2.7.7.41), encoded by WP_026742924.1.
- CDP-1,2-dioctadecanoylglycerol + H2O -> CMP + 2 H+ + 1,2-dioctadecanoyl-sn-glycerol 3-phosphate in the cytosol. CDP-Diacylglycerol pyrophostatase (n-C18:0) (EC 3.6.1.26), encoded by WP_026741567.1.
- H2O + 1,2-dioctadecanoyl-sn-glycerol 3-phosphate -> 1,2-Diacyl-sn-glycerol (dioctadecanoyl, n-C18:0) + Phosphate in the cytosol. Phosphatidate phosphatase (n-C18:0), encoded by pgpB [WP_026742631_1].
- 1,2-Diacyl-sn-glycerol (dioctadecanoyl, n-C18:0) + ATP -> ADP + H+ + 1,2-dioctadecanoyl-sn-glycerol 3-phosphate in the cytosol. Diacylglycerol kinase (n-C18:0), encoded by WP_036152577.1.
- CDP-1,2-dioctadecanoylglycerol + Glycerol 3-phosphate -> CMP + H+ + Phosphatidylglycerophosphate (dioctadecanoyl, n-C18:0) in the cytosol. Phosphatidylglycerol synthase (n-C18:0) (EC 2.7.8.5), encoded by pgsA [WP_026741056_1].
- H2O + Phosphatidylglycerophosphate (dioctadecanoyl, n-C18:0) -> Phosphatidylglycerol (dioctadecanoyl, n-C18:0) + Phosphate in the cytosol. Phosphatidylglycerol phosphate phosphatase (n-C18:0) (EC 3.1.3.27), encoded by pgpB [WP_026742631_1] or pgpA [WP_026742881_1].
- CDP-1,2-dioctadecanoylglycerol + L-Serine -> CMP + H+ + Phosphatidylserine (dioctadecanoyl, n-C18:0) in the cytosol. Phosphatidylserine syntase (n-C18:0) (EC 2.7.8.8), encoded by WP_026743287.1.
- H+ + Phosphatidylserine (dioctadecanoyl, n-C18:0) -> CO2 + Phosphatidylethanolamine (dioctadecanoyl, n-C18:0) in the cytosol. Phosphatidylserine decarboxylase (n-C18:0) (EC 4.1.1.65), encoded by asd [WP_026744316_1].
- H2O + Octadecanoyl-phosphate (n-C18:0) -> 2 H+ + Octadecanoate (n-C18:0) + Phosphate in the cytosol. Acylphosphatase (C18:0), encoded by yccX [WP_026744128_1].
- 2-Acyl-sn-glycero-3-phosphoethanolamine (n-C18:0) + ATP + Octadecanoate (n-C18:0) -> AMP + Phosphatidylethanolamine (dioctadecanoyl, n-C18:0) + Diphosphate in the cytosol. 2-acyl-glycerophospho-ethanolamine acyltransferase (n-C18:0) (EC 2.3.1.40), encoded by WP_026741763.1.
- 2-Acyl-sn-glycero-3-phosphoglycerol (n-C18:0) + ATP + Octadecanoate (n-C18:0) -> AMP + Phosphatidylglycerol (dioctadecanoyl, n-C18:0) + Diphosphate in the cytosol. 2-acyl-glycerophospho-glycerol acyltransferase (n-C18:0), encoded by WP_026741763.1.
- H+ + Cis-octadec-11-enoyl-[acyl-carrier protein] (n-C18:1) + Phosphate -> Acyl carrier protein + Octadecanoyl-phosphate (n-C18:1) in the cytosol. Acyl-(acyl carrier protein):phosphate acyltransferase (C18:1), encoded by acpP [WP_012765204_1] and plsX [WP_071999768_1].
- Glycerol 3-phosphate + Octadecanoyl-phosphate (n-C18:1) -> 1-octadec-11-enoyl-sn-glycerol 3-phosphate + H+ + Phosphate in the cytosol. Acyl-phosphate:glycerol-3-phosphate acyltransferase (C18:1), encoded by WP_071999734.1.
- 1-octadec-11-enoyl-sn-glycerol 3-phosphate + Cis-octadec-11-enoyl-[acyl-carrier protein] (n-C18:1) -> Acyl carrier protein + 1,2-dioctadec-11-enoyl-sn-glycerol 3-phosphate in the cytosol. 1-octadec-7-enoyl-sn-glycerol 3-phosphate O-acyltransferase (n-C18:1) (EC 2.3.1.51), encoded by BLU64_RS12210 [WP_026744052_1].
- CTP + H+ + 1,2-dioctadec-11-enoyl-sn-glycerol 3-phosphate -> CDP-1,2-dioctadec-11-enoylglycerol + Diphosphate in the cytosol. CDP-diacylglycerol synthetase (n-C18:1) (EC 2.7.7.41), encoded by WP_026742924.1.
- CDP-1,2-dioctadec-11-enoylglycerol + H2O -> CMP + 2 H+ + 1,2-dioctadec-11-enoyl-sn-glycerol 3-phosphate in the cytosol. CDP-Diacylglycerol pyrophostatase (n-C18:1) (EC 3.6.1.26), encoded by WP_026741567.1.
- H2O + 1,2-dioctadec-11-enoyl-sn-glycerol 3-phosphate -> 1,2-Diacyl-sn-glycerol (dioctadec-11-enoyl, n-C18:1) + Phosphate in the cytosol. Phosphatidate phosphatase (n-C18:1), encoded by pgpB [WP_026742631_1].
- 1,2-Diacyl-sn-glycerol (dioctadec-11-enoyl, n-C18:1) + ATP -> ADP + H+ + 1,2-dioctadec-11-enoyl-sn-glycerol 3-phosphate in the cytosol. Diacylglycerol kinase (n-C18:1), encoded by WP_036152577.1.
- CDP-1,2-dioctadec-11-enoylglycerol + Glycerol 3-phosphate -> CMP + H+ + Phosphatidylglycerophosphate (dioctadec-11-enoyl, n-C18:1) in the cytosol. Phosphatidylglycerol synthase (n-C18:1) (EC 2.7.8.5), encoded by pgsA [WP_026741056_1].
- H2O + Phosphatidylglycerophosphate (dioctadec-11-enoyl, n-C18:1) -> Phosphatidylglycerol (dioctadec-11-enoyl, n-C18:1) + Phosphate in the cytosol. Phosphatidylglycerol phosphate phosphatase (n-C18:1) (EC 3.1.3.27), encoded by pgpB [WP_026742631_1] or pgpA [WP_026742881_1].
- CDP-1,2-dioctadec-11-enoylglycerol + L-Serine -> CMP + H+ + Phosphatidylserine (dioctadec-11-enoyl, n-C18:1) in the cytosol. Phosphatidylserine syntase (n-C18:1) (EC 2.7.8.8), encoded by WP_026743287.1.
- H+ + Phosphatidylserine (dioctadec-11-enoyl, n-C18:1) -> CO2 + Phosphatidylethanolamine (dioctadec-11-enoyl, n-C18:1) in the cytosol. Phosphatidylserine decarboxylase (n-C18:1) (EC 4.1.1.65), encoded by asd [WP_026744316_1].
- H2O + Octadecanoyl-phosphate (n-C18:1) -> 2 H+ + Octadecenoate (n-C18:1) + Phosphate in the cytosol. Acylphosphatase (C18:1), encoded by yccX [WP_026744128_1].
- 2-Acyl-sn-glycero-3-phosphoethanolamine (n-C18:1) + ATP + Octadecenoate (n-C18:1) -> AMP + Phosphatidylethanolamine (dioctadec-11-enoyl, n-C18:1) + Diphosphate in the cytosol. 2-acyl-glycerophospho-ethanolamine acyltransferase (n-C18:1), encoded by WP_026741763.1.
- 2-Acyl-sn-glycero-3-phosphoglycerol (n-C18:1) + ATP + Octadecenoate (n-C18:1) -> AMP + Phosphatidylglycerol (dioctadec-11-enoyl, n-C18:1) + Diphosphate in the cytosol. 2-acyl-glycerophospho-glycerol acyltransferase (n-C18:1), encoded by WP_026741763.1.
- Acetol + H+ + NADH -> (R)-Propane-1,2-diol + NAD+ in the cytosol. Aldose reductase (acetol), encoded by BLU64_RS05455 [WP_026741568_1].
- Dihydroxyacetone phosphate + H+ + NADPH -> Glycerol 3-phosphate + NADP+ in the cytosol. Glycerol-3-phosphate dehydrogenase (NADP) (EC 1.1.1.94), encoded by WP_026743929.1.
- Dodecanoyl-ACP (n-C12:0ACP) + Glycerol 3-phosphate -> 1-dodecanoyl-sn-glycerol 3-phosphate + Acyl carrier protein in the cytosol. Glycerol-3-phosphate acyltransferase (C12:0) (EC 2.3.1.15), encoded by WP_026742047.1 or (acpP [WP_012765204_1] and WP_026742047.1).
- Glycerol 3-phosphate + Myristoyl-ACP (n-C14:0ACP) -> 1-tetradecanoyl-sn-glycerol 3-phosphate + Acyl carrier protein in the cytosol. Glycerol-3-phosphate acyltransferase (C14:0) (EC 2.3.1.15), encoded by WP_026742047.1 or (acpP [WP_012765204_1] and WP_026742047.1).
- Glycerol 3-phosphate + Cis-tetradec-7-enoyl-[acyl-carrier protein] (n-C14:1) -> 1-tetradec-7-enoyl-sn-glycerol 3-phosphate + Acyl carrier protein in the cytosol. Glycerol-3-phosphate acyltransferase (C14:1) (EC 2.3.1.15), encoded by WP_026742047.1 or (acpP [WP_012765204_1] and WP_026742047.1).
- Glycerol 3-phosphate + Palmitoyl-ACP (n-C16:0ACP) -> 1-hexadecanoyl-sn-glycerol 3-phosphate + Acyl carrier protein in the cytosol. Glycerol-3-phosphate acyltransferase (C16:0) (EC 2.3.1.15), encoded by WP_026742047.1 or (acpP [WP_012765204_1] and WP_026742047.1).
- Glycerol 3-phosphate + Cis-hexadec-9-enoyl-[acyl-carrier protein] (n-C16:1) -> 1-hexadec-9-enoyl-sn-glycerol 3-phosphate + Acyl carrier protein in the cytosol. Glycerol-3-phosphate acyltransferase (C16:1) (EC 2.3.1.15), encoded by WP_026742047.1 or (acpP [WP_012765204_1] and WP_026742047.1).
- Glycerol 3-phosphate + Octadecanoyl-ACP (n-C18:0ACP) -> 1-octadecanoyl-sn-glycerol 3-phosphate + Acyl carrier protein in the cytosol. Glycerol-3-phosphate acyltransferase (C18:0) (EC 2.3.1.15), encoded by WP_026742047.1 or (acpP [WP_012765204_1] and WP_026742047.1).
- Glycerol 3-phosphate + Cis-octadec-11-enoyl-[acyl-carrier protein] (n-C18:1) -> 1-octadec-11-enoyl-sn-glycerol 3-phosphate + Acyl carrier protein in the cytosol. Glycerol-3-phosphate acyltransferase (C18:1) (EC 2.3.1.15), encoded by WP_026742047.1 or (acpP [WP_012765204_1] and WP_026742047.1).
- Sn-Glycero-3-phosphocholine + H2O -> Choline + Glycerol 3-phosphate + H+ in the cytosol. Glycerophosphodiester phosphodiesterase (Glycerophosphocholine) (EC 3.1.4.46), encoded by WP_026741654.1 or WP_026743618.1.
- Glycerophosphoserine + H2O -> Glycerol 3-phosphate + H+ + L-Serine in the cytosol. Glycerophosphodiester phosphodiesterase (Glycerophosphoserine) (EC 3.1.4.46), encoded by WP_026741654.1 or WP_026743618.1.
- Sn-Glycero-3-phospho-1-inositol + H2O -> Glycerol 3-phosphate + H+ + Myo-Inositol in the cytosol. Glycerophosphodiester phosphodiesterase (Glycerophosphoinositol) (EC 3.1.4.44), encoded by WP_026741654.1 or WP_026743618.1.
- 2-dodecanoyl-sn-glycerol 3-phosphate + H2O -> Dodecanoate (n-C12:0) + Glycerol 3-phosphate + 2 H+ in the cytosol. Lysophospholipase L2 (2-acylglycerophosphotidate, n-C12:0) (EC 3.1.1.5), encoded by WP_026744268.1.
- 2-tetradecanoyl-sn-glycerol 3-phosphate + H2O -> Glycerol 3-phosphate + 2 H+ + Tetradecanoate (n-C14:0) in the cytosol. Lysophospholipase L2 (2-acylglycerophosphotidate, n-C14:0) (EC 3.1.1.5), encoded by WP_026744268.1.